oxidized GTP and dGTP detoxification

Organism: Brassica oleracea var. capitata
Source: Boleracea_capitataCyc enzyme list, placed on PMN pathways by enzyme name (computationally predicted pathway/genome database)

Identifier: PWY-6502
Synonyms: oxidized GTP and dGTP detoxification I; oxidized guanosine triphosphate and deoxyguanosine triphosphate detoxification I; 8-oxo-7,8-dihydro-guanosine-triphosphate and 8-oxo-7,8-dihydro-deoxyguanosine-triphosphate I
Pathway class: Metabolic Clusters; 8-oxo-GTP and 8-oxo-dGTP Detoxification
Evidence in the reference record: experimental

Summary (from the reference record of this pathway):
General background Maintenance of genomic and transcriptomic integrity is a vital goal of all organisms. Cells are often subjected to reactive oxygen species (ROS), such as hydroxyl radical, that can arise from due to oxidative stress, ionizing radiation, and certain aspects of normal cellular metabolism. These ROS can modify nucletide bases and cause problems during DNA replication and RNA transcription. This damage can occur on free nucleotides or in the context of DNA or RNA macromolecules. Organisms have evolved several strategies for trying to combat the damage that can be caused by oxidative stress, including this pathway that is involved in eliminating a source of potentially mutagenic nucleotides before they can be used for DNA replication or mRNA transcription. Oxidation of the free GTP and dGTP can occur spontaneously in cells when a hydroxyl radical attacks the C8 position of the purine base guanine [PMID 16863995]. If the 8-oxo-7,8-dihydro-2'-dGTP is incorporated into DNA, it can mispair with a C or an A and lead to G:C ->T:A or A:T -> C:G transversions respectively, although the A:T to C:G transversion seems to be more common in vivo ([PMID 1309939]). Similarly, an 8-oxo-7,8-dihydro-2'-GTP can be incorrectly incorporated opposite an adenosine residue during RNA transcription [PMID 17804481]. To prevent these errors, a Nudix hydrolase acts to remove a pyrophophate group from the oxidized nucelotides, thus, rendering them incompetent for incorporation into DNA or RNA. It is important to note that there is evidence from humans that 8-oxo-7,8-dihydro-2'-dGMP cannot be re-phosphorylated by the guanylate kinase enzyme [PMID 7819228]. Oxidized (d)GTP appears to be a potentially major source of genetic lesions. Both mutant E.coli and eukaryotes show marked increases in DNA and RNA errors when this pathway is blocked. And the errors caused by the failure of this pathway may be linked to cancer and other DNA-damage related diseases [PMID 1309939, 17804481]. About this pathway The ROS-induced steps shown in this pathway occur spontaneously. The subsequent de-toxification of the damaged free nucleotides is carried out by the members of the Nudix family of hydrolases. MutT from E.coli was the first characterized protein shown to have this protective pyrophosphatase activity [PMID 9311918]. Homologs of this protein have been functionally characterized in species as distantly related as humans [PMID 1332067], the yeast S. cerevisiae [PMID 15475388], and Arabidopsis plants [PMID 15878881, 17804481] suggesting that this is a widely conserved pathway for preventing genomic and transcriptomic errors in the presence of ROS. In humans, 8-oxo-dGMP is further degraded to 8-oxo-deoxyguanosine which can exit through the cell membrane, and end up in the urine where it is used as a diagnostic measurement of oxidative stress [PMID 7819228]. It is unclear what downstream steps are used to remove or recycle 8-oxo-GMP or 8-oxo-dGMP in other organisms.

Steps:
1. GTP + 2 hydroxyl radical => 8-oxo-GTP + H2O (RXN-11409; spontaneous)
2. 8-oxo-GTP + H2O => H+ + 8-oxo-GMP + diphosphate (EC 3.6.1.55; RXN-11397)
   no enzyme is linked to this step in the database
3. dGTP + 2 hydroxyl radical => 8-oxo-dGTP + H2O (RXN-11410; spontaneous)
4. 8-oxo-dGTP + H2O => H+ + 8-oxo-dGMP + diphosphate (EC 3.6.1.55; RXN-11396)
   enzyme: 8-oxo-dGTP diphosphatase, encoded by Bol028646

Genes (1): Bol028646
